Organism: Triticum aestivum
Source: PlantRegMap (part 6 of 8)

Genes with the motif in their promoter, continued:
Traes_4BS_D6A5C9152, Traes_2AL_2A603EC4E, Traes_6AS_AEA547287, TRAES3BF076300030CFD_g, Traes_5BS_E37720036, Traes_7BS_BDFAE00E7, Traes_2BS_ED3652A2E, Traes_5BL_38E2D5024, Traes_5DL_ED4C1019A, TRAES3BF028200050CFD_g, Traes_5DS_8B5C7905E, Traes_4DL_EF0269A82, Traes_4BL_12BDBA2B4, EPlTAEG00000003196, Traes_4DL_828D32626, Traes_3AS_2D5732E7E, Traes_7BS_931CA4C50, Traes_7BL_59E4C08CD, Traes_2BL_F9EE07203, Traes_6AS_AE16EFFA8, Traes_1DS_B079511CF, Traes_2AL_454BAD62F, Traes_5AL_F1522B81F, Traes_6DS_780824F8F, Traes_7DL_01350E267,
Traes_2AS_EA89CC3DF, Traes_6AL_5F50463BE, Traes_5AS_4DE17B7791, Traes_4BL_E2CC8592F, Traes_5DL_2D8BC5B83, Traes_7AL_0B3DF1930, Traes_2BL_426706DE0, Traes_6AS_620285F3F, TRAES3BF021000030CFD_g, Traes_6AL_AC7C1B592, TRAES3BF060500140CFD_g, Traes_5BL_E2E0C1A3F, Traes_6AS_5562B97F7, EPlTAEG00000004020, TRAES3BF079100040CFD_g, TRAES3BF014700020CFD_g, TRAES3BF032400130CFD_TG, EPlTAEG00000005730, Traes_1AL_55E4D53AF, Traes_5BL_47A1890B3, Traes_5BL_F2A262B09, Traes_6AL_89BA7115C, Traes_2AL_87B9389B6, EPlTAEG00000002677, Traes_4DL_AA51A43E7,
Traes_4DL_0913AEE2D, Traes_3DL_574C546E8, Traes_5DS_8B13AC0DB, Traes_1BL_22ACD7F85, Traes_4AS_2718699A7, Traes_7DS_D6EE90901, Traes_5AL_72929F651, Traes_5DL_BAC674E701, TRAES3BF008300090CFD_g, Traes_1DS_C2EFEFBB9, Traes_1BL_F6204D641, TRAES3BF112200010CFD_g, Traes_3AS_E462B8D6F, EPlTAEG00000004339, EPlTAEG00000001162, Traes_6BL_3C25F71D7, Traes_2DL_CF1491615, Traes_2DS_97BDB0BA7, Traes_1AS_3232D5589, Traes_2DL_540050272, Traes_6AL_BC800E474, Traes_2AS_995A27C9E, Traes_5AS_F0A90707C, Traes_4BS_D46393E69, Traes_4AS_9EEA5E59D,
Traes_6DL_1B602AE2C, Traes_5DS_502FB4BFA, Traes_2DL_CA1EAD2A3, Traes_4DL_1C83E15D3, Traes_3B_1CD774560, Traes_4BS_DD5E68382, Traes_2DL_D6FE35F38, Traes_1DS_9BDDA8B07, Traes_7BL_0D9074A7E, Traes_1BL_341EA3D4A, Traes_2AS_48A3F9466, Traes_2AS_E899EC1A7, Traes_4AL_873E4F2F7, Traes_2DL_36D8ACEF5, Traes_7AS_85178E0D7, Traes_7DS_674455620, Traes_6AL_B2256B77F, Traes_3AS_887BF5509, Traes_2BL_379150424, TRAES3BF113200010CFD_TG, Traes_6AL_5FB2958E8, Traes_1AL_EC1C72505, EPlTAEG00000008507, TRAES3BF060200010CFD_g, Traes_6BL_5A21AE5C4,
Traes_5BL_2C5D43B13, Traes_5DS_B74DD88C8, Traes_4AL_CE629C65F, Traes_7AL_80F80A60B, Traes_4DS_C1AA363F7, Traes_1BS_BBFE06332, Traes_3DS_400DECC21, Traes_3DL_5A99ADB9E, TRAES3BF065400060CFD_g, Traes_2BL_EB6F720D7, Traes_4DL_6C4C07D23, Traes_2BL_649181D92, Traes_5BL_4FE0CC652, TRAES3BF021600110CFD_g, Traes_6DL_07AEDE0751, Traes_2AL_788421D47, Traes_5BL_D82BC523A, Traes_6DL_ED6B591EB, Traes_2AL_EE41133A2, Traes_1BL_060A2BC12, Traes_1BL_DEA065330, Traes_1AL_0D9C3AC58, Traes_5BL_FBF2FF054, Traes_2AS_105571F9F, Traes_4DL_83C41A77C1,
Traes_7DS_E2A582546, Traes_1DL_51B44016A, Traes_1AL_B3EAA8FF7, Traes_1DL_96D6306BA, Traes_4AL_DED61AE35, Traes_4AS_D30C2EF68, Traes_5BL_B3B9DFFD0, Traes_4AL_A02408BC8, Traes_4AS_DC6504579, Traes_4AL_8E228FA321, TRAES3BF026500010CFD_g, Traes_3DS_487C7C08D, Traes_4DL_8A9D9ACCB, EPlTAEG00000009259, TRAES3BF035700060CFD_g, Traes_5DS_BFD3E7640, Traes_7AL_A28445E0B, Traes_5AL_4E3C6448A, Traes_1AS_55FCEF739, Traes_2DL_6CD064E13, Traes_2BS_4FE2184EE, Traes_2AL_CD44E879E, Traes_5BL_B53DA57D4, Traes_4AS_4B57EF9AD, Traes_2DS_72489BFE3,
Traes_4BL_1E6909559, Traes_3B_911D2C136, Traes_6DL_C318F67AD, Traes_5DL_16676916E, Traes_4DL_CB06992BD, TRAES3BF072400260CFD_g, Traes_2AL_78B25BEC4, TRAES3BF094000060CFD_g, Traes_5DS_BD89A6B27, Traes_2BS_6D3242660, Traes_4DL_190DC558F, Traes_4BS_6F5D015E1, Traes_2BL_152294A68, Traes_7AS_73BC102D3, Traes_1AL_2AD7BC3B3, TRAES3BF072300110CFD_g, TRAES3BF101200030CFD_g, Traes_4BS_A53F8B91F, Traes_4AS_0277C0FF7, Traes_5BL_D0D2C74E9, Traes_3DS_D0075B3DA, Traes_7DS_3CDBEB8A4, Traes_5BS_E811B7862, Traes_2BL_568EC47D9, Traes_1BS_B9EE3E150,
Traes_6DL_8D3F996F5, Traes_1BL_5B14A32F3, Traes_6AS_B5ED3BA5B, Traes_6DL_F5534777D, TRAES3BF058200020CFD_g, Traes_3DL_5FE7C92A7, Traes_4BS_AD3C7F651, Traes_6AL_88D3529CF, Traes_5BL_6C491BB80, Traes_6AL_A5FB7CFA5, Traes_4BL_E35F776B8, Traes_3DL_796D247E4, Traes_2BL_B83678E522, Traes_7BS_E02DEC947, EPlTAEG00000000886, Traes_3AL_8FD16162B, Traes_2DS_7290B1488, Traes_2BL_2BA3A755A, TRAES3BF059300010CFD_g, Traes_5DL_BC56DA92E, TRAES3BF073600090CFD_g, Traes_6AL_A0A4C4102, Traes_6DL_119F2A402, Traes_2DL_E3DED4A4D, Traes_5DL_60B06B928,
TRAES3BF083000020CFD_g, Traes_7AS_D9EC114FE, Traes_2DS_9E235A057, Traes_7DL_561ABA396, Traes_7BL_1471223B1, Traes_1BL_795782083, Traes_6AS_297668589, Traes_1AS_CC08ED5AD, Traes_2AL_4A4D5A471, Traes_2AS_3BC93B2F1, Traes_2AL_550FAE185, Traes_4AS_96F05E5DA, Traes_5BL_D509A06B4, Traes_5DL_8B9E316C1, EPlTAEG00000001789, Traes_2BL_CBDFC4AC1, Traes_2AL_17077ED84, Traes_7AS_A84ABE6EF, TRAES3BF085600010CFD_g, Traes_6DL_F3C21B634, Traes_2AL_96B8E3DDA, TRAES3BF028500030CFD_g, Traes_5AL_8682BB101, EPlTAEG00000003525, Traes_2DL_CA10E09CD,
Traes_5DL_045B970AE, TRAES3BF033900080CFD_g, EPlTAEG00000000383, EPlTAEG00000003840, Traes_7DL_E5EECE349, Traes_5DL_04A93DD74, Traes_5BL_88236D093, Traes_1BL_A0644DA53, Traes_2AL_693927513, Traes_6BL_66FA6533C, Traes_6BS_EB342BBC6, Traes_5BL_BB817148A, Traes_3B_60747C212, Traes_5AS_C7C69D278, Traes_2BS_56511A9AA, Traes_1DL_B4E0DFCC9, Traes_7BS_95333C551, Traes_5BL_7A80FE487, Traes_6DL_EE21B78FE, Traes_3DL_CA0D43F04, Traes_6AL_2A7DFCD46, Traes_5DL_3A1F8C38E, Traes_1DS_35B7AED4C, Traes_5AL_A6935E892, TRAES3BF062900030CFD_g,
EPlTAEG00000008445, Traes_5BS_82133897D, Traes_4BL_743369207, Traes_1DL_7657153A4, Traes_4AL_6D9194FD5, Traes_7AL_C7A773DAB, Traes_7BL_6BF6F7D3C, Traes_1AS_4A6E603D3, Traes_3DS_DD5EE38D9, Traes_1BL_D17D2642E1, Traes_1DL_6CB1D8409, Traes_5AL_8D404614F, Traes_5BL_30A121242, Traes_6AL_461C9D776, Traes_6BL_860373667, TRAES3BF077900050CFD_g, Traes_5DL_50E35B4F3, EPlTAEG00000001046, Traes_4BL_71DC6F8EA, Traes_1BL_7CC330858, Traes_7BL_164D66AFF, Traes_4BS_0F601AE0D, Traes_4BS_F2522401C, TRAES3BF091900040CFD_g, EPlTAEG00000008608,
Traes_7AS_747D44D06, Traes_5AS_3F5DE64F8, Traes_6DS_BC39F2DDC, Traes_6BS_36B97EF21, Traes_1AS_D5913ACDC, Traes_4DL_A0BAFF4CA, Traes_7DL_67FF12B6A, Traes_5AL_F72B730FE, EPlTAEG00000005411, Traes_2AL_53B4D0813, Traes_3AL_100F4B2F4, Traes_5DL_D70413752, Traes_2AL_A598DE96B, Traes_1AL_1751C4BBF, Traes_4AL_27F2F1DB0, TRAES3BF201400060CFD_g, TRAES3BF059200030CFD_g, Traes_2BS_A70DA4BBF, TRAES3BF099000050CFD_g, TRAES3BF092000010CFD_g, Traes_7DL_E71974C9D, Traes_5DS_F5534777D, Traes_5BL_50907866A, Traes_2AL_C32E14F72, Traes_2BL_2EFC84913,
Traes_4AL_192AF7A26, Traes_2AL_FCACEE2AC, Traes_1DS_1D69583A1, Traes_5AL_42D382466, Traes_4BL_FD31350CB, Traes_1DL_263F80870, Traes_6BL_D4C88549F, Traes_1BL_F439F0D99, Traes_5BS_904E61885, Traes_2BL_ED0C079ED, Traes_5BL_FCA06CE1F, TRAES3BF024700310CFD_g, Traes_1DS_125A395C1, Traes_5BL_4FE938B74, Traes_4BS_E34537698, Traes_6DS_9B131DF5D, Traes_4DL_D5EF79E9E, TRAES3BF058100170CFD_g, Traes_7DL_8A9E7B85C, Traes_6DL_3F02A22E2, Traes_4DL_AE039EE10, Traes_4DL_30D9B0865, Traes_4AL_5319DD7C1, TRAES3BF172000010CFD_g, TRAES3BF066900130CFD_g,
Traes_2DL_EB7115604, TRAES3BF019000040CFD_g, EPlTAEG00000000582, Traes_5DL_85C665513, TRAES3BF030500140CFD_g, Traes_6BL_5B613F9E5, Traes_3AL_4DE2C1292, EPlTAEG00000007105, Traes_5AS_B2606FAD3, Traes_3AL_A4DE5248D, Traes_4DL_EEB8BBB6B, Traes_3DL_A5FC382DE, Traes_3AL_140B829CB, Traes_4AS_70DF607CC, Traes_2BL_163E881AA, Traes_2AS_B5CB0D677, Traes_7AL_DFB988FBA, Traes_3AL_7B579CC12, Traes_7BS_226FC9E55, Traes_6DL_A9DD8EEDB, TRAES3BF277000010CFD_g, Traes_5BL_87924B626, TRAES3BF018900020CFD_g, Traes_6DS_6FA3F6ED2, Traes_5BL_B0E6CD075,
Traes_4BL_921204D66, EPlTAEG00000006591, Traes_2BS_3CA3948CC, Traes_2AS_440705688, TRAES3BF035700030CFD_g, Traes_3AL_D94A9E39F, Traes_6AS_3A822BC15, Traes_2DL_CAF861E41, TRAES3BF031600010CFD_g, Traes_4BS_27A9A7D5B, Traes_5AS_533D0D0E1, Traes_5AL_21B15DC54, Traes_5BL_03A893CBD, Traes_2AS_33237B30C, Traes_7DS_D435DF316, EPlTAEG00000002056, Traes_6BS_F2AAE1A28, Traes_3B_2B7B665A9, Traes_2DL_C9EA5D8F1, Traes_2DL_3B4943F11, Traes_2DL_3206BE2E31, Traes_6DL_50CD2E95B, Traes_5DL_2ADCB64B3, Traes_5DL_E71BE1E21, Traes_1AL_A418BBC30,
Traes_5AS_9026A429E, Traes_5BL_66FC7FAF1, Traes_4AL_B3EE1FFDC, Traes_5AL_95BCDFC0F, TRAES3BF053500190CFD_g, TRAES3BF107700050CFD_g, Traes_6BS_DF4C76175, Traes_5BS_A2F164A64, Traes_4AS_553C18F16, Traes_6AL_B92597EA9, Traes_2BS_9660BF110, Traes_1BL_D31C26D69, Traes_7DL_66AD9FDA9, Traes_2BS_9A6251B43, Traes_5AL_4194F0B4F, EPlTAEG00000001021, Traes_6AL_17CF7608B, TRAES3BF089500020CFD_g, Traes_7DL_ADFCB28B3, Traes_2BL_563FEFA6B, Traes_7DL_A63D6D3E2, Traes_7AS_1380D4B05, Traes_5DL_46E3AC8D6, Traes_2DL_D13018A01, Traes_6DL_CFCDD7AD9,
Traes_1AL_386664280, Traes_4BS_BDEE05EDB, Traes_6DL_88C59126B, Traes_5AL_A714BA22E, Traes_5BL_28A843E27, Traes_6AL_2017727C4, Traes_1AL_4B89B33E3, Traes_4BL_3AF8BEB29, Traes_7DL_E83413755, TRAES3BF084600010CFD_g, TRAES3BF273300070CFD_g, TRAES3BF067800200CFD_g, EPlTAEG00000005179, EPlTAEG00000005782, Traes_4DL_11D9A56C3, Traes_2DL_6D27A5C11, Traes_5DL_969124A1E, Traes_7BL_660FFDCE2, Traes_4BS_CF5BA0988, Traes_2BS_D1C8B1A67, EPlTAEG00000000308, Traes_1DS_47E2D90AC, Traes_4BS_34C44F453, Traes_2DL_95721ADDA, Traes_1BL_BC256BC22,
Traes_2DS_6C633F436, Traes_1DL_1847B3E29, Traes_1BL_A93F9F079, Traes_4BL_085791CB2, Traes_7DL_2BF5ECDD8, Traes_6AS_DEFD8B914, Traes_3AL_5C7C6E38D, Traes_5BL_839A94309, Traes_1BS_CE4EFCECE, EPlTAEG00000000628, Traes_5BL_3B013886D, TRAES3BF057900070CFD_g, Traes_1BL_AC4536081, Traes_3B_370EA32E9, Traes_7BL_96EB66FE0, Traes_5BL_FDBE12171, Traes_2BS_D0075B3DA, Traes_2DS_AF48B8A67, Traes_7DS_D3223798B, Traes_7DL_130C5A8DC, Traes_1BS_7D4148ED1, Traes_6BS_2AC1BC85E, Traes_3DL_802129ED0, Traes_4DL_9264FDAD8, Traes_4AL_A728DE57C,
TRAES3BF093700020CFD_g, TRAES3BF024700290CFD_g, Traes_5BL_9BFCEB460, Traes_4AS_2C1FF4C5D, Traes_2BS_2C79AE2DE, Traes_2BS_9E68F9B14, EPlTAEG00000005159, Traes_4DL_5733CC82D, Traes_4BS_E0F21D155, Traes_7DL_EB4F0749E, Traes_6AL_0BDDA5B0F, Traes_5DS_503F10289, Traes_4BL_E65703779, Traes_1AL_9E7395A93, Traes_6AL_AC1DA0AE6, Traes_7AL_5D6B7BFCB, Traes_3B_61FA856CA, Traes_2AS_ECE7AB0F6, Traes_2AL_520618712, Traes_7DS_3781B5210, Traes_1DS_B51C4089C, Traes_1BL_DA7D41157, Traes_5DL_9FDCF5E9C, Traes_2DL_5074E0451, Traes_5DL_D33B187A6,
Traes_7BS_41F9A9E22, Traes_4AL_DF6F2E533, Traes_1AL_549195044, Traes_3B_FC09F8277, Traes_1BL_96C6A1112, Traes_2AS_1569FE9F1, Traes_7DS_6418D89A3, Traes_2BL_C7BAE105B, EPlTAEG00000007416, TRAES3BF050700010CFD_g, Traes_4AS_FA01CAD15, Traes_4AL_B14C0D73F, EPlTAEG00000001104, Traes_2DL_640A09678, Traes_6BL_18A3A5561, EPlTAEG00000001131, Traes_2BL_0A67EDAC4, Traes_1BL_AE2E8D119, Traes_4BL_84AF7ABD3, TRAES3BF045600060CFD_g, Traes_5DL_5252AF2E6, TRAES3BF069200020CFD_g, EPlTAEG00000004287, TRAES3BF064800090CFD_g, Traes_6BS_E1BD7C8E9,
Traes_4BS_B2389DD65, Traes_4BL_0505D3FAF, Traes_5BS_642EB7042, EPlTAEG00000007657, TRAES3BF056800050CFD_g, Traes_1BS_A8A30DD81, Traes_7DS_24C563960, Traes_5BS_4D9BE1834, Traes_6DL_EBDB16530, Traes_1AL_48E2E665D, Traes_7BS_BA1111780, Traes_4BL_4998A7AE0, Traes_1AL_738358449, Traes_6BS_1E297BB49, Traes_6BS_3A0B8082F, Traes_6DL_D86C86CEF, Traes_5AL_FE34AC127, TRAES3BF136600060CFD_g, Traes_3AS_2B0C4B080, Traes_2BS_8281050F11, Traes_5AL_2A90A4D77, Traes_5DS_2355C0256, Traes_7DS_8756302A8, Traes_4DL_73AABC1D1, Traes_4AL_77C11407B,
Traes_2AL_224241DF5, Traes_6AS_E313203D0, TRAES3BF073600110CFD_g, Traes_7AL_D88450A3C, Traes_1AL_AB3B8B93E, Traes_6DL_C1AECCFF5, Traes_1AS_230E578D4, Traes_5BS_E4B3B63B2, Traes_4AL_8D9CC6D24, Traes_1DL_4BE949DB7, TRAES3BF074600020CFD_g, Traes_3DS_BE34262CD, Traes_4AL_4D4A23EC3, Traes_1AS_FCEBE0781, Traes_5DL_ACC3B2647, Traes_2BL_6BEF58417, Traes_3B_791B0D12F, Traes_3AS_48A21EBCE, Traes_4DL_06C6DB821, Traes_4AS_7C3419D93, TRAES3BF100100060CFD_g, TRAES3BF104600090CFD_g, Traes_5BL_BF03AAD72, Traes_5BL_7FA000BE2, Traes_2AL_C6C367F53,
Traes_5DL_E379791F3, Traes_1BL_8E4911A3C, Traes_4DS_49F441BFF, Traes_3AL_832D879A1, Traes_6AL_5C48AC7D7, Traes_7AS_C3ACB11EF, TRAES3BF098400010CFD_g, Traes_6BS_4F30ADFDD, Traes_6BS_FC6DD1319, TRAES3BF069600230CFD_g, Traes_5BL_2B2033BE0, Traes_5AS_B12070CBD, Traes_2BS_15744CFD6, Traes_5BL_237791D26, Traes_3AL_5534368FB, Traes_1DL_808AF52AC, Traes_5BL_ACB987E23, Traes_6AS_38199805A, Traes_5DS_1825410CB, Traes_4AL_ADAC6337F, Traes_3B_C2FC3DCFB, TRAES3BF080100090CFD_g, Traes_4AS_EEB8BBB6B, Traes_6AL_A544534A2, Traes_1BS_8C2333D11,
Traes_5DL_FBEF189F3, Traes_5BL_031716E54, Traes_1DL_EA9245A06, Traes_4AS_0D3D9D589, Traes_6DL_07FE24440, Traes_4AL_DDA45F040, Traes_1AL_4600C5720, Traes_4BS_193C5F22C, Traes_3AS_C7CAF1F8D, Traes_3DS_E95E7BE5F, Traes_7AS_F4277987D, Traes_6DL_38474B3B9, Traes_4BL_0F02B2343, Traes_4DL_A7C1B0A43, Traes_5DL_A8D6AD482, Traes_4BL_3A48D0D84, Traes_2AS_D32D110AF, Traes_1AS_0891158A71, EPlTAEG00000000539, Traes_3DS_0D2785F83, Traes_2BL_5CEB60833, EPlTAEG00000009521, Traes_1BL_DF8115355, Traes_6AL_43E1105C6, Traes_1BL_7103BF3C6,
Traes_6AL_BA6465E822, EPlTAEG00000008340, Traes_2DS_F7359F7FF, Traes_7BL_07CB426B4, Traes_2AS_67222868A, Traes_4BS_E85B59834, Traes_2BL_553C4D4CE, Traes_2AL_5AE078077, TRAES3BF102700020CFD_g, EPlTAEG00000004107, EPlTAEG00000006941, Traes_1BS_E1C3BB5BA, Traes_2DS_CA7E51998, Traes_6DL_C19D38605, Traes_2BS_E9B276FE4, Traes_7BL_52978362C, Traes_1DS_2462CF80F, Traes_1DS_96A7AE226, Traes_7BL_EDE0B195F, Traes_3AL_F20756901, Traes_6BL_919376994, Traes_7BL_8296F66D2, Traes_5BL_5A2634836, Traes_5BL_80841D5CB, Traes_2AL_AFD4437B9,
Traes_4BS_DDDD362D5, Traes_6AS_71AD4C948, Traes_6AL_87242E351, TRAES3BF113300030CFD_g, Traes_2BL_BCE648C50, EPlTAEG00000007342, EPlTAEG00000005638, Traes_3DL_B58F5DEEF, Traes_2BL_90036AF45, Traes_6DL_C348AA09E, TRAES3BF048500050CFD_g, Traes_4AL_BEAC14510, Traes_3AL_006B3813A, Traes_4BS_31D2C245A, Traes_4DL_18057094B, EPlTAEG00000000853, Traes_3AL_108550E28, Traes_4BS_1A326AD19, Traes_4AL_A06C88922, TRAES3BF111700150CFD_g, Traes_5DL_B2F166A31, Traes_4BS_1706C4B88, Traes_2BS_3402B7E0F, Traes_6DS_D6BCCC426, Traes_6DS_3628AF5B0,
TRAES3BF072300060CFD_g, Traes_7AS_A627A1085, Traes_7AL_003D25202, Traes_6AS_24D438142, EPlTAEG00000007102, Traes_5BL_4E18D2CA5, Traes_4AL_29FFD5855, Traes_6BS_896A8401E, TRAES3BF097200030CFD_g, Traes_6DS_245D18B2F, Traes_4AL_573E93FCC, Traes_7DL_83767DD94, Traes_2AL_394DE4161, Traes_1AL_1615ED0FA, Traes_4BL_225D35079, Traes_1AS_EC8891094, Traes_6DS_AB999987D, TRAES3BF114600110CFD_g, TRAES3BF051300040CFD_g, Traes_4AL_EE88645E2, Traes_2AL_9AC83E910, Traes_7DS_469ED3135, Traes_1DS_D462D6282, Traes_3DL_8AF67099D, Traes_7DS_48925052E,
Traes_4DS_5A9528945, Traes_1BL_8C17B7372, Traes_6DL_5EC59C60B, Traes_2AL_510845650, Traes_2DS_6010EDA03, TRAES3BF029100030CFD_g, Traes_5BL_6E13A3C8C, Traes_6AL_1C51A2182, TRAES3BF016200080CFD_g, Traes_6DL_E87AAC6B3, Traes_2BS_DF05B5E78, Traes_6AL_DA27ABCA61, Traes_4BL_52F044A40, Traes_4BL_F79F81A2F, Traes_2BS_A4475682D, TRAES3BF091100090CFD_g, Traes_5DL_487C54CF8, Traes_2DL_12A2C7A7A, Traes_5BS_4179BB1C5, TRAES3BF015800050CFD_g, Traes_1BS_680CF6C21, Traes_3AS_C724C5D06, Traes_7BL_D5D98306F, TRAES3BF024600170CFD_g, Traes_1DL_636878C41,
Traes_2AL_007BF1FC6, TRAES3BF032000140CFD_g, Traes_1BS_9026A429E, Traes_2DL_07C68D56E, TRAES3BF096900080CFD_g, Traes_2DL_444AC51E1, Traes_2AL_7E647D11D, Traes_7DL_5F33703471, Traes_5BL_A8CB3ACF6, TRAES3BF054700010CFD_g, Traes_4DL_EECA52AE8, Traes_7DS_DAC187F5E, Traes_4BS_639A25FE8, TRAES3BF097200010CFD_g, Traes_6BL_3BE1DE165, Traes_5AS_7E93CEA52, Traes_2AL_5145D9E22, TRAES3BF041300130CFD_g, Traes_2BL_748690D73, Traes_5BS_69D0FF34C, Traes_5BL_DA36E44C4, Traes_2DL_4172B9462, TRAES3BF047500140CFD_g, Traes_3AL_16224A14E, Traes_7AS_8B597524D,
Traes_5DL_E4A6D1889, Traes_1AL_A6E2CB1DF, Traes_3DS_EA3E17291, TRAES3BF041000160CFD_g, Traes_4DS_07F394006, EPlTAEG00000007363, Traes_1BS_0BBB8886D, TRAES3BF016900020CFD_g, TRAES3BF100100080CFD_g, Traes_3B_2C27B7778, Traes_5BL_C62B7D306, TRAES3BF098900070CFD_g, Traes_6AL_AA4DC0068, Traes_5BS_81D0B22AE, EPlTAEG00000005476, Traes_1BL_4BCD4566B, Traes_1BS_D81E948D7, Traes_5DS_E0A65E15A, Traes_5BL_BCEB326F1, Traes_4DL_27B98B01B, Traes_2BL_84B9D3B7E, Traes_1AS_4DBC278B8, Traes_4AL_22CE41C6F, Traes_7AL_439BD4406, Traes_5AS_26D22FF1B,
Traes_2AL_10DA5FD50, Traes_6DL_B3FFF94B1, Traes_6DL_42A839B66, EPlTAEG00000005573, Traes_6AS_C973891AE, Traes_2AL_6364107F2, Traes_1AL_F953D22B2, Traes_5DS_A721EE226, Traes_5AS_070E2DEF1, Traes_4AS_A6F980547, Traes_2AS_4FEC7A465, Traes_6DS_9D020ACD1, Traes_5BL_B89047CEB, EPlTAEG00000002266, Traes_3AL_DB3D80C9B, Traes_1BS_12D5D1394, Traes_5BL_62C79EBEC, Traes_1AL_AC0931E2B, Traes_2DS_5DBB8CF73, Traes_6DL_BC96FBEE2, Traes_1DL_1A7236B5B, Traes_3AS_B9877D50B, Traes_2AS_86E72D049, Traes_7DL_BAD896BB0, Traes_2BS_8ECBAA413,
Traes_1BS_A78A21B9A, Traes_1BL_301FB6705, EPlTAEG00000002211, Traes_4AS_37F355A3E, Traes_3AL_3176F1920, Traes_2BL_BB048A4CD, Traes_2DL_5721F3D6F, Traes_7AL_2A96412C6, Traes_7AS_0A263DD1D, Traes_1BL_964FFE7D9, Traes_3B_827590E28, Traes_1DL_6B991A209, Traes_4AS_6DA7ECA49, Traes_3DL_255BB61D3, Traes_2AL_895F81BEB, Traes_1DS_2E8605E5C, TRAES3BF059400010CFD_g, Traes_4BL_3EA2CD6B0, Traes_2BL_B0ED171BE, TRAES3BF125600010CFD_g, Traes_5BS_AE79E175F, Traes_6DL_A388706AB, TRAES3BF003100090CFD_g, Traes_4AL_81D65697C, Traes_6AS_DDB21F262,
Traes_7BL_5E16054F2, Traes_7DS_8561F9C76, Traes_1BS_C1A5A4E0A, Traes_6BL_48979D7AF, Traes_2AS_14EB16865, Traes_1AS_F8342ECFF, Traes_2BS_E70DEEEF7, Traes_2BL_6AF8F1F68, Traes_6BL_6F3D757B2, TRAES3BF079900090CFD_g, Traes_7DS_1E7BBCDCF, Traes_4BL_ABC469DEE, Traes_5BL_D61056EE4, Traes_2BL_49133055A, Traes_5BL_6CEDB18D3, Traes_5DL_603FB8C76, Traes_5AS_3858BC13A, Traes_1DS_C99BF2953, EPlTAEG00000001322, Traes_4BS_8403647F6, Traes_4DL_9813B67C5, Traes_4BL_F77AE3447, Traes_7DL_4EE96F658, Traes_5DL_ED6DC4804, Traes_1AS_6CB929C18,
Traes_5BL_D4625FF94, Traes_7BS_EB50DB903, EPlTAEG00000008669, Traes_2BS_30F417369, Traes_4BS_4B1025766, Traes_6DL_647D4C6AE, Traes_7BL_370EE6929, EPlTAEG00000008801, Traes_3DS_3D031774D, Traes_5AL_05606ADF7, Traes_7AS_D82E350BA, Traes_4AL_AD81E7D4B, Traes_5BL_94F8310B1, Traes_4DS_4CF7C00FE, Traes_5BL_EC8906F89, Traes_5BS_8ECE54AC4, Traes_5BL_32FA43577, Traes_2DS_DDD657D66, Traes_4DL_FE2566C8B, Traes_2AL_9E68ABA72, Traes_2BS_6B65E346A, Traes_2BL_958B7EF4A, Traes_5DL_84D258564, Traes_2AL_4A429237D, Traes_6DL_491D1C303,
Traes_4AL_99FE3F457, Traes_2BS_422B8F82D, TRAES3BF007300160CFD_TG, Traes_7AS_C7023CC03, Traes_4DL_96F8D5869, Traes_6AL_E52391926, Traes_3DS_023DF330F, Traes_1BL_F5534777D2, Traes_5AL_6FF34F1C3, Traes_5DL_85E1F9CE0, EPlTAEG00000004283, Traes_4DL_037B0E131, Traes_4AL_B970181CE, Traes_7BL_AEA8574A0, Traes_7DL_11C20FC1B, TRAES3BF020500010CFD_g, Traes_4AS_1658FFBB2, EPlTAEG00000004595, Traes_7AS_7F6FE208E, Traes_7DL_B26E341BE, EPlTAEG00000000146, Traes_4AL_23F5325B3, Traes_4AL_E60E5B7BA, TRAES3BF040500090CFD_g, Traes_6AL_8DA9E7306,
EPlTAEG00000002833, TRAES3BF048700120CFD_g, Traes_5DL_026913547, Traes_5DS_16DF86C42, EPlTAEG00000004139, Traes_3AS_62EE5D4A4, Traes_2DL_3CC4C5E2F, Traes_4DS_429FC4B42, Traes_3AL_137E874E4, Traes_4BS_328B9AF7E, Traes_5DL_8FD0CF6B9, Traes_6DL_A09DB479A, Traes_6AS_073F38977, Traes_5AS_D97203BFC, EPlTAEG00000001169, Traes_6BL_E15DCC235, Traes_7DL_D05DA373C, Traes_4BS_3DB087DC8, TRAES3BF034200050CFD_g, Traes_2BL_28FA81451, Traes_6AS_10B010E36, Traes_7AS_3F82E8FAB, Traes_5BL_E6B333A2F, Traes_3AL_6E23C9C31, EPlTAEG00000009143,
Traes_1BS_8F922CA93, Traes_5BL_4CAAE7049, Traes_2BS_3DF2B95D0, Traes_1BS_BA396392C, Traes_2DS_3C2330209, Traes_5BS_4A46C4091, Traes_2AL_506E2E612, Traes_2AL_9EC359B65, Traes_7BL_FC6669130, Traes_6BS_8C6767FB6, Traes_2DS_B81752301, Traes_5DL_41A8E159A, Traes_4DL_DE7774064, Traes_3AS_85C8DF57C, Traes_2AS_7C18F8EF6, EPlTAEG00000009650, Traes_2AL_E7BD86A10, Traes_4AL_482E04413, Traes_5AL_D57338BB0, Traes_5DL_DBE8E64C4, Traes_6AS_D76CBD715, Traes_4AL_9EF17CC5C, Traes_2BS_02A1D8B64, Traes_5DL_160DE1CF7, Traes_5BL_4DEC298F9,
Traes_1BL_83928A696, Traes_2DL_03C96BECE, Traes_4AL_77443F71A, TRAES3BF136100020CFD_g, Traes_4AL_9A01E952D, Traes_2BL_1F5DBD5D5, Traes_7AS_B10376E93, Traes_4BS_AA2A90D2F, Traes_1AL_B6F7929B2, Traes_2AL_8E2F44BE6, Traes_1BL_E2629CBC1, Traes_2AL_30BE9A333, TRAES3BF057800020CFD_g, Traes_2DL_8E2C9A118, TRAES3BF157000060CFD_g, TRAES3BF026400110CFD_g, Traes_3B_987C3D183, Traes_5DL_45B56AC1F, Traes_2AS_BDB406ADE, TRAES3BF152900010CFD_g, Traes_1DS_78C10527F, Traes_7BS_E4E0546B0, Traes_6BL_102AAAD4A, Traes_6AL_29B5777D0, Traes_2BS_D7601610D,
TRAES3BF275700010CFD_g, Traes_2BL_0501BC320, Traes_5AL_5BC4448F5, Traes_5BL_68BDA8BC7, Traes_3B_8BA34466D, Traes_2AS_B6B49E620, TRAES3BF113200020CFD_TG, TRAES3BF060400230CFD_g, Traes_3DL_880C67AFC, Traes_2DL_AADC2EA0F, TRAES3BF059300020CFD_g, Traes_6DS_DC698DBA3, Traes_3AL_20BD31871, Traes_7BL_8A5D12EE1, Traes_4BS_8F2CB5E84, Traes_4DS_DCB44D21B, Traes_5BL_44BE86304, Traes_3AL_A635618C2, Traes_4BS_4682CEE15, Traes_2BL_E5198DC7C, EPlTAEG00000007655, Traes_4DL_5B3B57371, Traes_4BS_0A93E0090, Traes_4DS_60601A9C4, Traes_2AL_94400CB98,
Traes_2BL_9B5B143CC, Traes_4DS_8208D038E, EPlTAEG00000008387, TRAES3BF060400060CFD_g, Traes_7AL_EC45CD21D, TRAES3BF107400040CFD_g, Traes_5DL_CD5DF7225, TRAES3BF094200060CFD_g, Traes_6DL_8D3AF7514, TRAES3BF069300050CFD_g, Traes_2BL_A3D46B3C3, Traes_1AS_1A8023A17, Traes_7DL_5740935BB, Traes_2AS_8558C34D7, Traes_4BL_94B68D0A1, Traes_2BL_B8EBA2B1D, Traes_1BL_1EAA6C464, Traes_1BS_613E005C6, Traes_7DL_C54D10538, Traes_4DL_8322FF56B, Traes_4AL_DB796F1F1, Traes_4BL_F5534777D, Traes_7AS_AA979052D, Traes_4AL_FD22E668D1, Traes_1DS_C1C8C0BF9,
Traes_2BL_E24C6CCC0, Traes_6DS_13DC96057, Traes_2DS_868B663B3, Traes_3DL_EEB8BBB6B, Traes_7DL_B6A422045, Traes_2DL_8BE259F4B, Traes_6AS_1537629B3, Traes_4AL_482DD0464, Traes_1DL_D9AEE2EFC, Traes_6AS_7259AFE3B, Traes_1AS_0EAA8A0B4, Traes_1AL_2312E9D23, Traes_7DL_04B15129D, EPlTAEG00000010052, Traes_6DL_E05A76772, Traes_2BL_F12DFCD3F, Traes_4AS_70F77CF1E, Traes_6AL_0B7B07528, Traes_5BL_E17ABC728, Traes_4AL_72A03AD23, Traes_7DS_7EBBABC35, TRAES3BF069100070CFD_g, Traes_1AL_02B105A41, Traes_2AS_89048AA8B, Traes_7BL_D87173034,
Traes_1AL_CC4ADB0E4, Traes_4AL_4231650FC, Traes_2BL_FDF4F0BB3, Traes_2DS_97BC02733, TRAES3BF073500020CFD_g, EPlTAEG00000001847, Traes_1BL_16CFA64C8, Traes_5DS_D11FD5DA1, Traes_4DS_03983ABEE, Traes_3DL_D5E8C55A7, Traes_7DS_6E9EFAF5F, Traes_5DL_9935B1BF4, Traes_5BL_79AA7C165, Traes_4BS_D46CB3BFD, Traes_1AL_D51DB1D81, Traes_1BL_19E9499CD, Traes_7AL_8457AD788, Traes_3AL_38FF42AD5, Traes_4BS_D21993D67, Traes_5DL_B0059747E, Traes_2BL_30CBCFAEB1, TRAES3BF279900050CFD_g, Traes_2BL_6373BC072, TRAES3BF011700110CFD_g, Traes_7DL_DC0425A92,
Traes_4AL_CBBD3F409, TRAES3BF061200010CFD_g, Traes_4DS_C46F11B44, Traes_5DL_7902F751D, Traes_6AL_80BEFCDCE, TRAES3BF086400010CFD_g, Traes_5DL_6CFCF395E, EPlTAEG00000000526, Traes_5BS_61523D75B, Traes_3AL_84C83C3CC, Traes_2BL_5BF64063E, Traes_2BL_DAA9A4B06, Traes_4DS_8309A80BE, EPlTAEG00000008106, Traes_1AL_52C5531A4, Traes_4BL_51CB77408, Traes_5AS_62CC650D3, TRAES3BF003800040CFD_g, Traes_4BS_E6A1E95AC, Traes_2BL_330B3E26C, Traes_4AL_10852CECB, Traes_1BL_2855AB657, Traes_4BL_803AC4E24, Traes_3AS_F6786074F, Traes_1DL_C2E2320E4,
Traes_2BL_20929BE3E, Traes_2BS_EF2423BCF, TRAES3BF039800010CFD_g, Traes_4AL_44B08D112, Traes_2BL_9DF207AF9, Traes_7DS_0D1C03C27, Traes_7BS_9DD2E33F8, Traes_3B_3079409B6, Traes_3DL_84F0B1724, Traes_2DL_6F77FE808, Traes_2AS_14969B8A1, Traes_2DS_BA59D98A9, Traes_5BL_B14A99682, EPlTAEG00000008748, Traes_6DL_FDFCBA57D, Traes_1AS_D9B051FA5, Traes_4AS_986660F27, Traes_1BL_C6ACA137C, Traes_2BS_EBDC36B65, Traes_4AS_9A549792D, TRAES3BF116800010CFD_TG, TRAES3BF028900010CFD_g, Traes_6AL_575EEA60C, Traes_1BS_8347F580B, EPlTAEG00000003067,
Traes_2AL_7166BAD57, TRAES3BF024700080CFD_g, EPlTAEG00000009587, TRAES3BF155200010CFD_g, TRAES3BF021500010CFD_g, Traes_2AS_19667418F, Traes_2BS_FCAF45B4F, Traes_3AL_55170A66E, Traes_5BL_6D79EDFAA, Traes_5DL_23B64967F, Traes_6AL_B8DCB2D56, Traes_1BS_75F6CD2E4, Traes_4AS_830B0A199, Traes_3AS_85EDF1E0D, EPlTAEG00000001602, Traes_7AL_933AEC01A, Traes_2AS_C4568AE60, Traes_5AL_6F771C72A, Traes_4DL_0C9B29739, Traes_4AL_DEBD59C0C, Traes_5DS_E926DC301, Traes_2BL_BE05F3E19, Traes_4DL_39D5C46C6, Traes_4BS_915D484FE, Traes_5BL_70BAAC7DE,
Traes_2BS_C31DC4A47, Traes_4AL_EBC56E395, Traes_5BL_3CD4DA481, Traes_7BS_56872E70C, Traes_5AL_ED21C722B, Traes_6AL_3DEF1B023, TRAES3BF008200010CFD_g, Traes_6BL_C19E8EDED, Traes_7AL_1577D17EF, Traes_2DL_48976AF59, EPlTAEG00000007171, Traes_1AL_F1970FAAB, TRAES3BF091600250CFD_g, Traes_6BL_E184FA5D4, EPlTAEG00000005513, Traes_2DL_FCEBEBC6B, Traes_5DL_D4AC8C679, Traes_1AL_6B64D0E80, Traes_1DL_440290AF1, Traes_7DS_9964AFE16, Traes_2BL_C84DD0419, Traes_2BL_370AE211F, Traes_5BL_289FBD7DE, Traes_5AL_97F9273FA, TRAES3BF118000010CFD_g

Regulon: Traes_4AL_A02408BC8 targets
